Fatty acid degradation - Rhodoferax antarcticus
KEGG pathway rac00071
Organism: Rhodoferax antarcticus (Prokaryotes > Bacteria > Betaproteobacteria > Rhodoferax)
The steps and any description are KEGG's general ones. This genome's genes are matched to them by orthology.
Only part of this genome's gene assignments is listed here.
Class: Metabolism > Lipid metabolism

Reactions:
trans-Hexadec-2-enoyl-CoA <=> (S)-3-Hydroxyhexadecanoyl-CoA. (S)-3-Hydroxyhexadecanoyl-CoA <=> trans-Hexadec-2-enoyl-CoA + H2O (R04738, EC 4.2.1.17). Catalysed by enoyl-CoA hydratase: RA876_04370.
(S)-3-Hydroxyhexadecanoyl-CoA <=> 3-Oxopalmitoyl-CoA. (S)-3-Hydroxyhexadecanoyl-CoA + NAD+ <=> 3-Oxopalmitoyl-CoA + NADH + H+ (R04737, EC 1.1.1.35). Catalysed by 3-hydroxyacyl-CoA dehydrogenase: RA876_07900, RA876_16915.
trans-Tetradec-2-enoyl-CoA <=> (S)-3-Hydroxytetradecanoyl-CoA. (S)-3-Hydroxytetradecanoyl-CoA <=> trans-Tetradec-2-enoyl-CoA + H2O (R04740, EC 4.2.1.17). Catalysed by enoyl-CoA hydratase: RA876_04370.
(S)-3-Hydroxytetradecanoyl-CoA <=> 3-Oxotetradecanoyl-CoA. (S)-3-Hydroxytetradecanoyl-CoA + NAD+ <=> 3-Oxotetradecanoyl-CoA + NADH (R04739, EC 1.1.1.35). Catalysed by 3-hydroxyacyl-CoA dehydrogenase: RA876_07900, RA876_16915.
2-trans-Dodecenoyl-CoA <=> (S)-3-Hydroxydodecanoyl-CoA. (S)-3-Hydroxydodecanoyl-CoA <=> 2-trans-Dodecenoyl-CoA + H2O (R04170, EC 4.2.1.17). Catalysed by enoyl-CoA hydratase: RA876_04370.
(S)-3-Hydroxydodecanoyl-CoA <=> 3-Oxododecanoyl-CoA. (S)-3-Hydroxydodecanoyl-CoA + NAD+ <=> 3-Oxododecanoyl-CoA + NADH + H+ (R04741, EC 1.1.1.35). Catalysed by 3-hydroxyacyl-CoA dehydrogenase: RA876_07900, RA876_16915.
trans-Dec-2-enoyl-CoA <=> (S)-Hydroxydecanoyl-CoA. (S)-Hydroxydecanoyl-CoA <=> trans-Dec-2-enoyl-CoA + H2O (R04744, EC 4.2.1.17). Catalysed by enoyl-CoA hydratase: RA876_04370.
(S)-Hydroxydecanoyl-CoA <=> 3-Oxodecanoyl-CoA. (S)-Hydroxydecanoyl-CoA + NAD+ <=> 3-Oxodecanoyl-CoA + NADH + H+ (R04743, EC 1.1.1.35). Catalysed by 3-hydroxyacyl-CoA dehydrogenase: RA876_07900, RA876_16915.
trans-Oct-2-enoyl-CoA <=> (S)-3-Hydroxyoctanoyl-CoA. (S)-3-Hydroxyoctanoyl-CoA <=> trans-Oct-2-enoyl-CoA + H2O (R04746, EC 4.2.1.17). Catalysed by enoyl-CoA hydratase: RA876_04370.
(S)-3-Hydroxyoctanoyl-CoA <=> 3-Oxooctanoyl-CoA. (S)-3-Hydroxyoctanoyl-CoA + NAD+ <=> 3-Oxooctanoyl-CoA + NADH + H+ (R04745, EC 1.1.1.35). Catalysed by 3-hydroxyacyl-CoA dehydrogenase: RA876_07900, RA876_16915.
Hexanoyl-CoA => trans-Hex-2-enoyl-CoA. Hexanoyl-CoA + FAD <=> trans-Hex-2-enoyl-CoA + FADH2 (R04751, EC 1.3.8.1). Catalysed by butyryl-CoA dehydrogenase: RA876_04080.
trans-Hex-2-enoyl-CoA <=> (S)-Hydroxyhexanoyl-CoA. (S)-Hydroxyhexanoyl-CoA <=> trans-Hex-2-enoyl-CoA + H2O (R04749, EC 4.2.1.17). Catalysed by enoyl-CoA hydratase: RA876_04370.
(S)-Hydroxyhexanoyl-CoA <=> 3-Oxohexanoyl-CoA. (S)-Hydroxyhexanoyl-CoA + NAD+ <=> 3-Oxohexanoyl-CoA + NADH + H+ (R04748, EC 1.1.1.35). Catalysed by 3-hydroxyacyl-CoA dehydrogenase: RA876_07900, RA876_16915.
3-Oxohexanoyl-CoA <=> Butanoyl-CoA + Acetyl-CoA. Acetyl-CoA + Butanoyl-CoA <=> CoA + 3-Oxohexanoyl-CoA (R01177, EC 2.3.1.9). Catalysed by acetyl-CoA C-acetyltransferase: RA876_04065, RA876_06805, RA876_07905, RA876_10500.
Butanoyl-CoA => Crotonoyl-CoA. Butanoyl-CoA + FAD <=> FADH2 + Crotonoyl-CoA (R01175, EC 1.3.8.1). Catalysed by butyryl-CoA dehydrogenase: RA876_04080.
Crotonoyl-CoA <=> (S)-3-Hydroxybutanoyl-CoA. (S)-3-Hydroxybutanoyl-CoA <=> Crotonoyl-CoA + H2O (R03026, EC 4.2.1.17). Catalysed by enoyl-CoA hydratase: RA876_04370.
(S)-3-Hydroxybutanoyl-CoA <=> Acetoacetyl-CoA. (S)-3-Hydroxybutanoyl-CoA + NAD+ <=> Acetoacetyl-CoA + NADH + H+ (R01975, EC 1.1.1.35). Catalysed by 3-hydroxyacyl-CoA dehydrogenase: RA876_07900, RA876_16915.
Acetoacetyl-CoA <=> Acetyl-CoA. 2 Acetyl-CoA <=> CoA + Acetoacetyl-CoA (R00238, EC 2.3.1.9). Catalysed by acetyl-CoA C-acetyltransferase: RA876_04065, RA876_06805, RA876_07905, RA876_10500.
Hexadecanoic acid <=> Palmitoyl-CoA. ATP + Hexadecanoic acid + CoA <=> AMP + Palmitoyl-CoA + Diphosphate (R01280, EC 6.2.1.3). Catalysed by long-chain-fatty-acid---CoA ligase: RA876_17245.

Modules complete in this genome:
beta-Oxidation, acyl-CoA synthesis (M00086)
